MapMan bin: RNA biosynthesis > RNA polymerase II-dependent transcription > transcription co-activation > MEDIATOR complex > middle module
Species: Utricularia gibba
Database: MapMan bin assignment (PLAZA 5.0)
Identifier: 15.3.4.4.2
Parent bin: RNA biosynthesis > RNA polymerase II-dependent transcription > transcription co-activation > MEDIATOR complex
Child terms with annotated genes: RNA biosynthesis > RNA polymerase II-dependent transcription > transcription co-activation > MEDIATOR complex > middle module > component MED4 (1); RNA biosynthesis > RNA polymerase II-dependent transcription > transcription co-activation > MEDIATOR complex > middle module > component MED7 (1); RNA biosynthesis > RNA polymerase II-dependent transcription > transcription co-activation > MEDIATOR complex > middle module > component MED10 (2); RNA biosynthesis > RNA polymerase II-dependent transcription > transcription co-activation > MEDIATOR complex > middle module > component MED21 (2); RNA biosynthesis > RNA polymerase II-dependent transcription > transcription co-activation > MEDIATOR complex > middle module > component MED31 (1)

RNA biosynthesis > RNA polymerase II-dependent transcription > transcription co-activation > MEDIATOR complex > middle module > component MED4 (1):
unitig_899.g15236

RNA biosynthesis > RNA polymerase II-dependent transcription > transcription co-activation > MEDIATOR complex > middle module > component MED7 (1):
- unitig_37.g12649

RNA biosynthesis > RNA polymerase II-dependent transcription > transcription co-activation > MEDIATOR complex > middle module > component MED10 (2):
unitig_21.g20890 unitig_744.g24303

RNA biosynthesis > RNA polymerase II-dependent transcription > transcription co-activation > MEDIATOR complex > middle module > component MED21 (2):
unitig_32.g11531, unitig_748.g7577

RNA biosynthesis > RNA polymerase II-dependent transcription > transcription co-activation > MEDIATOR complex > middle module > component MED31 (1):
unitig_90.g27553
